Organism: Arabidopsis thaliana
Source: MapMan bin assignment (MapMan store resource 532)

Genes assigned to this bin (2):
- AT1G09730 (Cysteine proteinases superfamily protein)
- AT4G33620 (Cysteine proteinases superfamily protein)

MapMan bin: Protein homeostasis > ubiquitin-proteasome system > ubiquitin-fold protein deconjugation > SUMO deconjugation > protease (SPF)
Identifier: 19.2.3.2.2
Parent bin: Protein homeostasis > ubiquitin-proteasome system > ubiquitin-fold protein deconjugation > SUMO deconjugation
